ATF6 (ATF6-alpha) activates chaperones

Organism: Canis familiaris
Source: Reactome R-CFA-381033; GO: ATF6-mediated unfolded protein response (GO:0036500)

Inferred computationally, by protein orthology, from the curated human pathway; names of forms and residue numbers follow that pathway's proteins.

PMID: 18436705, 18038217, 18048764, 25821458

Parent pathway: Unfolded Protein Response (UPR)

Steps in order:

Step 1: ATF6 (ATF6-alpha) translocates from the endoplasmic reticulum to the Golgi
Inputs: ATF6 {glycosylated residue at 472, glycosylated residue at 584, glycosylated residue at 643} [endoplasmic reticulum membrane]
Outputs: ATF6 {glycosylated residue at 472, glycosylated residue at 584, glycosylated residue at 643} [Golgi membrane]
PMID: 15657421, 12110171, 11821395
Leads to: step 2

Step 2: MBTPS1 (S1P) cleaves ATF6 (ATF6-alpha)
Inputs: ATF6 {glycosylated residue at 472, glycosylated residue at 584, glycosylated residue at 643}
Outputs: ATF6(420-670) {glycosylated residue at 472, glycosylated residue at 584, glycosylated residue at 643} + ATF6(1-419)
Location: Golgi membrane
Catalysed by: MBTPS1, serine-type endopeptidase activity (EC 3.4.21.-)
PMID: 10564271, 11163209, 15299016
Leads to: step 3

Step 3: MBTPS2 (S2P) cleaves ATF6 (ATF6-alpha)
Inputs: ATF6(1-419) [Golgi membrane]
Outputs: ATF6(1-380) [cytosol] + ATF6(380-419) [Golgi membrane]
Catalysed by: MBTPS2 [Golgi membrane], metalloendopeptidase activity (EC 3.4.24.-)
PMID: 10564271, 11163209, 15299016
Leads to: step 4

Step 4: ATF6 (ATF6-alpha) translocates from the cytosol to the nucleus
Inputs: ATF6(1-380) [cytosol]
Outputs: ATF6(1-380) [nucleoplasm]
PMID: 10564271, 10856300

Members (3): ATF6, MBTPS1, MBTPS2